Biotin biosynthesis in Allofrancisella guangzhouensis 08HL01032

Genome GCF_000815225.1 (Gammaproteobacteria); 6 of 8 orthologous groups present.

- UbiE, Ubiquinone/menaquinone biosynthesis C-methylase UbiE/MenG (COG2226): SD28_RS07570 (WP_039125591.1, 250 aa)
- BioF, 7-keto-8-aminopelargonate synthetase (COG0156; EC 2.3.1.47): SD28_RS03535 (WP_039124154.1, 397 aa), SD28_RS04035 (WP_234385014.1, 411 aa), SD28_RS04660 (WP_039124568.1, 370 aa)
  6-carboxyhexanoyl-[ACP] + L-alanine + H(+) = (8S)-8-amino-7-oxononanoate + holo-[ACP] + CO2
- BioA, Adenosylmethionine-8-amino-7-oxononanoate aminotransferase (COG0161; EC 2.6.1.62): SD28_RS04670 (WP_039124570.1, 430 aa)
  (8S)-8-amino-7-oxononanoate + S-adenosyl-L-methionine = S-adenosyl-4-methylsulfanyl-2-oxobutanoate + (7R,8S)-7,8-diammoniononanoate
- BioD, Dethiobiotin synthetase (COG0132; EC 6.3.3.3): SD28_RS04650 (WP_039124566.1, 225 aa)
  (7R,8S)-7,8-diammoniononanoate + CO2 + ATP = (4R,5S)-dethiobiotin + ADP + phosphate + 3 H(+)
- BioB, Biotin synthase (COG0502; EC 2.8.1.6): SD28_RS04665 (WP_039124569.1, 312 aa)
  (4R,5S)-dethiobiotin + (sulfur carrier)-SH + 2 reduced [2Fe-2S]-[ferredoxin] + 2 S-adenosyl-L-methionine = (sulfur carrier)-H + biotin + 2 5'-deoxyadenosine + 2 L-methionine + 2 oxidized [2Fe-2S]-[ferredoxin]
- BirA2, Biotin-protein ligase (COG0340; EC 6.3.4.15): SD28_RS04645 (WP_039124565.1, 319 aa), SD28_RS07070 (WP_039125417.1, 266 aa)
  biotin + L-lysyl-[protein] + ATP = N(6)-biotinyl-L-lysyl-[protein] + AMP + diphosphate + H(+)
Not found in this genome: CypX (COG2124), BioW (COG1424)
